# Glycolysis / Gluconeogenesis - Candidatus Walczuchella monophlebidarum
KEGG pathway elv00010
Organism: Candidatus Walczuchella monophlebidarum (Prokaryotes > Bacteria > Bacteroidota > Walczuchella)
Genes are placed on KEGG's reference pathway by orthology. The organism may not use every step.
Only part of this genome's gene assignments is listed here.
Class: Metabolism > Carbohydrate metabolism

[Reactions]
* D-Fructose 6-phosphate => D-Fructose 1,6-bisphosphate. ATP + D-Fructose 6-phosphate <=> ADP + D-Fructose 1,6-bisphosphate (R00756, EC 2.7.1.11). Catalysed by 6-phosphofructokinase 1: pfkA (FNIIJ_104).
* Pyruvate <=> Acetyl-CoA. 2 Reduced ferredoxin + Acetyl-CoA + CO2 + 2 H+ <=> 2 Oxidized ferredoxin + Pyruvate + CoA (R01196, EC 1.2.7.11). Catalysed by 2-oxoglutarate/2-oxoacid ferredoxin oxidoreductase subunit alpha: korA (FNIIJ_019); 2-oxoglutarate/2-oxoacid ferredoxin oxidoreductase subunit beta: korB (FNIIJ_004).
* Enzyme N6-(dihydrolipoyl)lysine <=> Enzyme N6-(lipoyl)lysine. Enzyme N6-(dihydrolipoyl)lysine + NAD+ <=> Enzyme N6-(lipoyl)lysine + NADH + H+ (R07618, EC 1.8.1.4). Catalysed by dihydrolipoyl dehydrogenase: lpdA (FNIIJ_084).
